A KEGG organism pathway
Organism: Clostridium hylemonae (Prokaryotes > Bacteria > Clostridia > Lachnoclostridium)
Projected from a reference pathway through KEGG orthologs, so not all of it need apply to this organism.

Reactions:
* Enzyme N6-(dihydrolipoyl)lysine => Enzyme N6-(lipoyl)lysine. Enzyme N6-(dihydrolipoyl)lysine + NAD+ <=> Enzyme N6-(lipoyl)lysine + NADH + H+ (R07618, EC 1.8.1.4). Catalysed by dihydrolipoyl dehydrogenase: CE91St63_09410, acoL (CE91St63_13400), CE91St63_30780.
* D-Lysine <=> 6-Amino-2-oxohexanoate. D-Lysine + 2-Oxo acid <=> 6-Amino-2-oxohexanoate + D-Amino acid (R02851, EC 2.6.1.21). Catalysed by D-alanine transaminase: CE91St63_00860.
* 4-Trimethylammoniobutanal => 4-Trimethylammoniobutanoate. 4-Trimethylammoniobutanal + NAD+ + H2O <=> 4-Trimethylammoniobutanoate + NADH + H+ (R03283, EC 1.2.1.3). Catalysed by aldehyde dehydrogenase (NAD+): CE91St63_26390.

The pathway described above: Lysine degradation - Clostridium hylemonae
KEGG pathway chyl00310
Class: Metabolism > Amino acid metabolism
